Pathway: Lipoic acid metabolism - Wenyingzhuangia fucanilytica
KEGG pathway wfu00785
Organism: Wenyingzhuangia fucanilytica (Prokaryotes > Bacteria > Bacteroidota > Wenyingzhuangia)
Projected from a reference pathway through KEGG orthologs, so not all of it need apply to this organism.
Class: Metabolism > Metabolism of cofactors and vitamins

[Pyruvate oxidation, pyruvate => acetyl-CoA (module M00307, complete in this genome)]
1) Pyruvate + Thiamin diphosphate => 2-(alpha-Hydroxyethyl)thiamine diphosphate. Pyruvate + Thiamin diphosphate <=> 2-(alpha-Hydroxyethyl)thiamine diphosphate + CO2 (R00014, EC 1.2.4.1). Catalysed by pyruvate dehydrogenase E1 component subunit alpha: AXE80_02640; pyruvate dehydrogenase E1 component subunit beta: AXE80_01275.
2) 2-(alpha-Hydroxyethyl)thiamine diphosphate + Enzyme N6-(lipoyl)lysine <=> [Dihydrolipoyllysine-residue acetyltransferase] S-acetyldihydrolipoyllysine + Thiamin diphosphate (R03270, EC 1.2.4.1). Catalysed by pyruvate dehydrogenase E1 component subunit alpha: AXE80_02640; pyruvate dehydrogenase E1 component subunit beta: AXE80_01275.
3) [Dihydrolipoyllysine-residue acetyltransferase] S-acetyldihydrolipoyllysine => Acetyl-CoA + Enzyme N6-(dihydrolipoyl)lysine. Acetyl-CoA + Enzyme N6-(dihydrolipoyl)lysine <=> CoA + [Dihydrolipoyllysine-residue acetyltransferase] S-acetyldihydrolipoyllysine (R02569, EC 2.3.1.12). Catalysed by pyruvate dehydrogenase E2 component (dihydrolipoyllysine-residue acetyltransferase): AXE80_02635.
* Alternative to steps 1-3: Pyruvate => Acetyl-CoA. Pyruvate + CoA + NAD+ <=> Acetyl-CoA + CO2 + NADH + H+ (R00209, EC 1.2.1.104). Catalysed by pyruvate dehydrogenase E1 component subunit alpha: AXE80_02640; pyruvate dehydrogenase E1 component subunit beta: AXE80_01275; dihydrolipoyl dehydrogenase: AXE80_00560, AXE80_05110; pyruvate dehydrogenase E2 component (dihydrolipoyllysine-residue acetyltransferase): AXE80_02635.
4) Enzyme N6-(dihydrolipoyl)lysine <=> Enzyme N6-(lipoyl)lysine. Enzyme N6-(dihydrolipoyl)lysine + NAD+ <=> Enzyme N6-(lipoyl)lysine + NADH + H+ (R07618, EC 1.8.1.4). Catalysed by dihydrolipoyl dehydrogenase: AXE80_00560, AXE80_05110.

[Lipoic acid biosynthesis, plants and bacteria, octanoyl-ACP => dihydrolipoyl-E2/H (module M00881, complete in this genome)]
1) Octanoyl-[acp] => [Lipoyl-carrier protein E2]-N6-octanoyl-L-lysine. Octanoyl-[acp] + Lipoyl-carrier protein E2 <=> [Lipoyl-carrier protein E2]-N6-octanoyl-L-lysine + Acyl-carrier protein (R12427, EC 2.3.1.181). Catalysed by lipoyl(octanoyl) transferase: AXE80_01200.
2) [Lipoyl-carrier protein E2]-N6-octanoyl-L-lysine => Enzyme N6-(dihydrolipoyl)lysine. [Lipoyl-carrier protein E2]-N6-octanoyl-L-lysine + [Fe-S] cluster scaffold protein carrying a [4Fe-4S]2+ cluster + 2 S-Adenosyl-L-methionine + 2 Reduced [2Fe-2S] ferredoxin + 8 H+ <=> Enzyme N6-(dihydrolipoyl)lysine + [Fe-S] cluster scaffold protein + 2 Hydrogen sulfide + 4 Fe2+ + 2 L-Methionine + 2 5'-Deoxyadenosine + 2 Oxidized [2Fe-2S] ferredoxin (R12423, EC 2.8.1.8). Catalysed by lipoyl synthase: AXE80_05215.
3) From the substrate of step 1: Octanoyl-[acp] => [Glycine cleavage system H]-N6-octanoyl-L-lysine. Octanoyl-[acp] + Glycine cleavage system H <=> [Glycine cleavage system H]-N6-octanoyl-L-lysine + Acyl-carrier protein (R12428, EC 2.3.1.181). Catalysed by lipoyl(octanoyl) transferase: AXE80_01200.
4) [Glycine cleavage system H]-N6-octanoyl-L-lysine => Dihydrolipoylprotein. [Glycine cleavage system H]-N6-octanoyl-L-lysine + [Fe-S] cluster scaffold protein carrying a [4Fe-4S]2+ cluster + 2 S-Adenosyl-L-methionine + 2 Reduced [2Fe-2S] ferredoxin + 8 H+ <=> Dihydrolipoylprotein + [Fe-S] cluster scaffold protein + 2 Hydrogen sulfide + 4 Fe2+ + 2 L-Methionine + 2 5'-Deoxyadenosine + 2 Oxidized [2Fe-2S] ferredoxin (R12424, EC 2.8.1.8). Catalysed by lipoyl synthase: AXE80_05215.

[Glycine cleavage system (module M00621, complete in this genome)]
1) Glycine + Lipoylprotein <=> [Protein]-S8-aminomethyldihydrolipoyllysine + CO2 (R03425, EC 1.4.4.2). Catalysed by glycine cleavage system P protein (glycine dehydrogenase): AXE80_02645.
2) [Protein]-S8-aminomethyldihydrolipoyllysine + Tetrahydrofolate <=> Dihydrolipoylprotein + 5,10-Methylenetetrahydrofolate + Ammonia (R04125, EC 2.1.2.10). Catalysed by glycine cleavage system T protein (aminomethyltransferase): AXE80_04905.
3) Dihydrolipoylprotein <=> Lipoylprotein. Dihydrolipoylprotein + NAD+ <=> Lipoylprotein + NADH + H+ (R03815, EC 1.8.1.4). Catalysed by dihydrolipoyl dehydrogenase: AXE80_00560, AXE80_05110.
4) From the substrate of step 2: Glycine + Tetrahydrofolate => Ammonia + 5,10-Methylenetetrahydrofolate. Glycine + Tetrahydrofolate + NAD+ <=> 5,10-Methylenetetrahydrofolate + Ammonia + CO2 + NADH + H+ (R01221, EC 1.4.1.27). Catalysed by glycine cleavage system P protein (glycine dehydrogenase): AXE80_02645; dihydrolipoyl dehydrogenase: AXE80_00560, AXE80_05110; glycine cleavage system T protein (aminomethyltransferase): AXE80_04905; glycine cleavage system H protein: AXE80_13105.

[Further reactions]
* 2-Oxoglutarate + Thiamin diphosphate => 3-Carboxy-1-hydroxypropyl-ThPP. 2-Oxoglutarate + Thiamin diphosphate <=> 3-Carboxy-1-hydroxypropyl-ThPP + CO2 (R00621, EC 1.2.4.2). Catalysed by 2-oxoglutarate dehydrogenase E1 component: AXE80_01950.
* 3-Carboxy-1-hydroxypropyl-ThPP + Enzyme N6-(lipoyl)lysine <=> [Dihydrolipoyllysine-residue succinyltransferase] S-succinyldihydrolipoyllysine + Thiamin diphosphate (R03316, EC 1.2.4.2). Catalysed by 2-oxoglutarate dehydrogenase E1 component: AXE80_01950.
* [Dihydrolipoyllysine-residue succinyltransferase] S-glutaryldihydrolipoyllysine => Enzyme N6-(dihydrolipoyl)lysine + Glutaryl-CoA. Glutaryl-CoA + Enzyme N6-(dihydrolipoyl)lysine <=> CoA + [Dihydrolipoyllysine-residue succinyltransferase] S-glutaryldihydrolipoyllysine (R02571, EC 2.3.1.61). Catalysed by 2-oxoglutarate dehydrogenase E2 component (dihydrolipoamide succinyltransferase): AXE80_01945, AXE80_03710.
* [Dihydrolipoyllysine-residue succinyltransferase] S-succinyldihydrolipoyllysine => Succinyl-CoA + Enzyme N6-(dihydrolipoyl)lysine. Succinyl-CoA + Enzyme N6-(dihydrolipoyl)lysine <=> CoA + [Dihydrolipoyllysine-residue succinyltransferase] S-succinyldihydrolipoyllysine (R02570, EC 2.3.1.61). Catalysed by 2-oxoglutarate dehydrogenase E2 component (dihydrolipoamide succinyltransferase): AXE80_01945, AXE80_03710.

[Modules complete in this genome]
* Glycine cleavage system (M00621)
* Pyruvate oxidation, pyruvate => acetyl-CoA (M00307)
* Lipoic acid biosynthesis, plants and bacteria, octanoyl-ACP => dihydrolipoyl-E2/H (M00881)
